Organism: Oryza sativa Japonica Group
Source: MapMan bin assignment (MapMan store resource 541)

Apocytochrome component PetA (6):
- p0c389|cyf_orysj
- LOC_Os06g39738
- LOC_Os02g24596
- LOC_Os01g65902
- LOC_Os10g21290
- LOC_Os08g15280

Apocytochrome b component PetB (4):
- LOC_Os01g57942
- LOC_Os04g16846
- LOC_Os10g21324
- p12123|cyb6_orysj

Rieske iron-sulfur component PetC (1):
LOC4343570

Component PetD/IV (5):
- LOC_Os01g57945
- LOC_Os04g16844
- LOC_Os08g15292
- LOC_Os10g21326
- p0c319|petd_orysj

Component PetG/V (1):
- p0c392|petg_orysj

Component PetL/VI (1):
p12180|petl_orysj

Component PetM/VII (1):
LOC4334225

Component PetN (1):
p61042|petn_orysj

Assembly (13):
- LOC4324472 (protein COFACTOR ASSEMBLY OF COMPLEX C SUBUNIT B CCB3, chloroplastic)
- LOC4326517 (uncharacterized LOC4326517)
- LOC4327543 (uncharacterized LOC4327543)
- LOC4333109 (uncharacterized LOC4333109)
- LOC4334234 (thioredoxin-like protein HCF164, chloroplastic)
- LOC4334251 (cytochrome c biogenesis protein CCS1, chloroplastic-like)
- LOC4337227 (protein COFACTOR ASSEMBLY OF COMPLEX C SUBUNIT B CCB4, chloroplastic)
- LOC4349151 (protein COFACTOR ASSEMBLY OF COMPLEX C SUBUNIT B CCB2, chloroplastic)
- LOC4349738 (cytochrome c-type biogenesis ccda-like chloroplastic protein 1)
- LOC4350622 (protein COFACTOR ASSEMBLY OF COMPLEX C SUBUNIT B CCB1, chloroplastic)
- LOC9266150 (cytochrome c-type biogenesis ccda-like chloroplastic protein 2)
- LOC_Os06g46434
- p0c377|ccsa_orysj

MapMan bin: Photosynthesis > photophosphorylation > cytochrome b6/f complex
Identifier: 1.1.2
Parent bin: Photosynthesis > photophosphorylation
Child terms with annotated genes: Photosynthesis > photophosphorylation > cytochrome b6/f complex > apocytochrome f component PetA (6); Photosynthesis > photophosphorylation > cytochrome b6/f complex > apocytochrome b component PetB (4); Photosynthesis > photophosphorylation > cytochrome b6/f complex > Rieske iron-sulfur component PetC (1); Photosynthesis > photophosphorylation > cytochrome b6/f complex > component PetD/IV (5); Photosynthesis > photophosphorylation > cytochrome b6/f complex > component PetG/V (1); Photosynthesis > photophosphorylation > cytochrome b6/f complex > component PetL/VI (1); Photosynthesis > photophosphorylation > cytochrome b6/f complex > component PetM/VII (1); Photosynthesis > photophosphorylation > cytochrome b6/f complex > component PetN (1); Photosynthesis > photophosphorylation > cytochrome b6/f complex > assembly (13)
